Path2Models BMID000000140610: Retinol metabolism
Organism: Schizophyllum commune (strain H4-8 / FGSC 9210)
2 reactions and 5 genes.
The model assigns no subsystems; reactions are grouped by the KEGG pathway of their KEGG reaction, so a group may be only a fragment of its pathway. Arrows are two-way because the pipeline did not curate directions.

reaction | equation | compartment | EC | gene rule | PMID
MNXR4592_i: retinol:NAD+ oxidoreductase | H(+) + NADH(2-) + retinal ⇌ all-trans-retinol + NAD(+) | intracellular | 1.1.1.1, 1.1.1.105 | SCHCODRAFT_02628054 [SCHCODRAFT_110065] or SCHCODRAFT_02618228 [SCHCODRAFT_54429] or SCHCODRAFT_02642124 [SCHCODRAFT_62676] or SCHCODRAFT_02624073 [SCHCODRAFT_72421] or SCHCODRAFT_02636349 [SCHCODRAFT_85910] | -
MNXR4593_i: retinol: NADP+ oxidoreductase | H(+) + retinal + NADPH ⇌ all-trans-retinol + NADP(+) | intracellular | 1.1.1.-, 1.1.1.105, 1.1.1.300 | SCHCODRAFT_02628054 [SCHCODRAFT_110065] or SCHCODRAFT_02618228 [SCHCODRAFT_54429] or SCHCODRAFT_02642124 [SCHCODRAFT_62676] or SCHCODRAFT_02624073 [SCHCODRAFT_72421] or SCHCODRAFT_02636349 [SCHCODRAFT_85910] | -

Genes: SCHCODRAFT_02628054, SCHCODRAFT_02618228, SCHCODRAFT_02642124, SCHCODRAFT_02624073, SCHCODRAFT_02636349